Integrated stress response (ISR) signaling pathway - Tolumonas auensis
KEGG pathway tau04156
Organism: Tolumonas auensis (Prokaryotes > Bacteria > other Gammaproteobacteria > Tolumonas)
The steps and any description are KEGG's general ones. This genome's genes are matched to them by orthology.
Class: Cellular Processes > Cell growth and death

## Genes
Tola_2257: chaperone protein DnaK [K04043]
Tola_2813: chaperonin GroEL [K04077; EC 5.6.1.7]
Tola_2214: heat shock protein Hsp90 [K04079]
Tola_R0046: tRNA Met [K14230]
Tola_R0047: tRNA Met [K14230]
Tola_R0050: tRNA Met [K14230]
Tola_R0067: tRNA Met [K14230]
Tola_R0070: tRNA Met [K14230]
Tola_R0074: tRNA Met [K14230]
Tola_R0084: tRNA Met [K14230]
